NAD biosynthesis in Horticoccus luteus KSB-15

Genome GCF_019464535.1 (Verrucomicrobiota); 7 of 9 orthologous groups present.

- NadB, Aspartate oxidase (COG0029; EC 1.4.3.16): K0B96_RS00245 (WP_220162467.1, 519 aa)
  L-aspartate + O2 = iminosuccinate + H2O2
- NadA, Quinolinate synthase (COG0379; EC 2.5.1.72): K0B96_RS00260 (WP_220162472.1, 353 aa)
  iminosuccinate + dihydroxyacetone phosphate = quinolinate + phosphate + 2 H2O + H(+)
- NadC, Nicotinate-nucleotide pyrophosphorylase (COG0157; EC 2.4.2.19): K0B96_RS00250 (WP_220162468.1, 279 aa)
  nicotinate beta-D-ribonucleotide + CO2 + diphosphate = quinolinate + 5-phospho-alpha-D-ribose 1-diphosphate + 2 H(+)
- NadD, Nicotinate mononucleotide adenylyltransferase (COG1057; EC 2.7.7.18): K0B96_RS15905 (WP_220161871.1, 192 aa)
  nicotinate beta-D-ribonucleotide + ATP + H(+) = deamido-NAD(+) + diphosphate
- NadE, NAD+ synthase (COG0171; EC 6.3.1.5): K0B96_RS10575 (WP_220160871.1, 549 aa)
  deamido-NAD(+) + NH4(+) + ATP = AMP + diphosphate + NAD(+) + H(+)
- PncC, Nicotinamide mononucleotide deamidase (COG1546; EC 3.5.1.42): K0B96_RS15380 (WP_220161770.1, 165 aa), K0B96_RS16615 (WP_220162075.1, 443 aa)
  beta-nicotinamide D-ribonucleotide + H2O = nicotinate beta-D-ribonucleotide + NH4(+)
- NadR3, Ribosylnicotinamide kinase (COG3172; EC 2.7.1.22): K0B96_RS03535 (WP_220163917.1, 182 aa)
  beta-nicotinamide D-riboside + ATP = beta-nicotinamide D-ribonucleotide + ADP + H(+)
Not found in this genome: PncB (COG1488), NadR (COG1056)
